Valine, leucine and isoleucine degradation in Cellulomonas septica
Subsystem of 285080.3 (emmamglass/ProbioticsAndWomensHealth), a genome-scale metabolic model of Cellulomonas septica. It holds 19 reactions and 18 genes.
The model file names no subsystems; reactions are grouped by the subsystem or pathway that their identifiers have in BiGG, VMH, KEGG or MetaCyc, so a group may be only a fragment of its pathway.
Gene identifiers with a prefix, such as fre:Franean1_4497, appear to be sequence matches in KEGG and can belong to other species.

reaction | equation | compartment | EC | gene rule | PMID
rxn27956_c: Isovaleryl-Coa Dehydrogenase | Isovaleryl-CoA + FAD <-> Dimethylacryloyl-CoA + FADH2 | cytosol | 1.3.8.4, 1.3.99.10, 1.3.99.3 | fre:Franean1_4497 or celh:GXP71_02780 or fsl:EJO69_04790 | -
rxn27997_c: Beta-Methylcrotonyl-Coa Carboxylase | H2CO3 + ATP + Dimethylacryloyl-CoA -> 3-Methylglutaconyl-CoA + ADP + Phosphate + H+ | cytosol | 6.4.1.4 | celh:GXP71_03130 | -
rxn35541_c: Enoyl-Coa Hydratase, 3-Hydroxyisovaleryl-Coa Forming | H2O + Dimethylacryloyl-CoA <-> 3-Hydroxyisovaleryl-CoA | cytosol | 4.2.1.17 | dex:HWD60_13890 or epe:CI789_02945 | -
rxn35544_c: 3-Hydroxy-2-methylpropanoate:NAD+ oxidoreductase | (2R)-3-hydroxy-2-methylpropanoate + NAD <-> (2S)-2-methyl-3-oxopropanoate + NADH + H+ | cytosol | 1.1.1.31, 1.1.1.35 | rhj:HZY79_16025 or epe:CI789_02945 or slau:SLA_6496 | -
rxn02949_c: (S)-3-Hydroxyisobutyryl-CoA hydro-lyase | Methacrylyl-CoA + H2O <-> (S)-3-Hydroxyisobutyryl-CoA | cytosol | 4.2.1.17 | dex:HWD60_13890 or epe:CI789_02945 | -
rxn37861_c: Unsaturated Acyl-Coa Hydratase | 2-methyl-3-hydroxy-butyryl-CoA <-> Tiglyl-CoA + H2O | cytosol | 4.2.1.17 | dex:HWD60_13890 or epe:CI789_02945 | -
rxn35545_c: (2S,3S)-3-hydroxy-2-methylbutanoyl-CoA:NAD+ oxidoreductase | NAD + 2-methyl-3-hydroxy-butyryl-CoA <-> NADH + H+ + 2-Methylacetoacetyl-CoA | cytosol | 1.1.1.178, 1.1.1.35 | epe:CI789_02945 | -
rxn33120_c: Acetyl-Coa C-Acyltransferase | 2-Methylacetoacetyl-CoA + CoA <-> Acetyl-CoA + Propionyl-CoA | cytosol | 2.3.1.16, 2.3.1.9 | celh:GXP71_07455 | -
rxn20619_c: Propionyl-Coa Carboxylase | ATP + Propionyl-CoA + H2CO3 -> D-methylmalonyl-CoA + ADP + Phosphate + H+ | cytosol | 6.4.1.3 | celh:GXP71_03135 or celh:GXP71_01630 or celh:GXP71_01600 | -
rxn01996_c: Methylmalonyl-Coa Epimerase | L-methylmalonyl-CoA <-> D-methylmalonyl-CoA | cytosol | 5.1.99.1 | arq:BWQ92_20855 | -
rxn38055_c: Valine Transaminase | 2-Oxoglutarate + L-Valine <-> L-Glutamate + 3-Methyl-2-oxobutanoate | cytosol | 2.6.1.42, 2.6.1.6 | celh:GXP71_07150 or celh:GXP71_02435 | -
rxn38053_c: Isoleucine Transaminase | L-Isoleucine + 2-Oxoglutarate <-> L-Glutamate + 3MOP | cytosol | 2.6.1.42 | celh:GXP71_07150 or celh:GXP71_02435 | -
rxn38054_c: BRANCHED-CHAINAMINOTRANSFERLEU-RXN | L-Leucine + 2-Oxoglutarate <-> L-Glutamate + 4MOP | cytosol | 2.6.1.42, 2.6.1.6, 2.6.1.67 | celh:GXP71_07150 or celh:GXP71_02435 | -
rxn35554_c: 3-methyl-2-oxobutanoate dehydrogenase, 4-Methyl-2-oxopentanoate transforming | 4MOP + TPP + H+ <-> 3-Methyl-1-hydroxybutyl-TPP + CO2 | cytosol | 1.2.4.4 | phm:PSMK_10410 or sfc:Spiaf_2502 | -
rxn00804_c: L-leucine:NAD+ oxidoreductase(deaminating) | L-Leucine + H2O + NAD <-> 4MOP + NADH + NH3 + H+ | cytosol | 1.4.1.9 | ase:ACPL_4325 | -
rxn35553_c: 3-methyl-2-oxobutanoate dehydrogenase, 3-Methyl-2-oxopentanoate transforming | 3MOP + TPP + H+ <-> 2-Methyl-1-hydroxybutyl-TPP + CO2 | cytosol | 1.2.4.4 | phm:PSMK_10410 or sfc:Spiaf_2502 | -
rxn35549_c: 3-methyl-2-oxobutanoate dehydrogenase | TPP + H+ + 3-Methyl-2-oxobutanoate <-> CO2 + 2-Methyl-1-hydroxypropyl-TPP | cytosol | 1.2.4.4 | phm:PSMK_10410 or sfc:Spiaf_2502 | -
rxn35551_c: 3-methyl-2-oxobutanoate dehydrogenase, 2-Methyl-1-hydroxypropyl-ThPP transforming | 2-Methyl-1-hydroxypropyl-TPP + Lipoamide <-> TPP + S-(2-Methylpropionyl)-dihydrolipoamide | cytosol | 1.2.4.4 | phm:PSMK_10410 or sfc:Spiaf_2502 | -
rxn01045_c: L-Valine:NAD+ oxidoreductase(deaminating) | H2O + NAD + L-Valine <-> NADH + NH3 + H+ + 3-Methyl-2-oxobutanoate | cytosol | 1.4.1.-, 1.4.1.23, 1.4.1.9 | ase:ACPL_4325 | -

Genes: fre:Franean1_4497, celh:GXP71_02780, fsl:EJO69_04790, celh:GXP71_03130, phm:PSMK_10410, sfc:Spiaf_2502, celh:GXP71_03135, celh:GXP71_01630, celh:GXP71_01600, rhj:HZY79_16025, epe:CI789_02945, slau:SLA_6496, dex:HWD60_13890, celh:GXP71_07455, arq:BWQ92_20855, celh:GXP71_07150, celh:GXP71_02435, ase:ACPL_4325